Pathway: Glycolysis / Gluconeogenesis - Rhodamnia argentea (silver malletwood)
KEGG pathway rarg00010
Organism: Rhodamnia argentea (silver malletwood) (Eukaryotes > Plants > Eudicots > Myrtle family)
Genes are placed on KEGG's reference pathway by orthology. The organism may not use every step.
Class: Metabolism > Carbohydrate metabolism

Glycolysis is the process of converting glucose into pyruvate and generating small amounts of ATP (energy) and NADH (reducing power). It is a central pathway that produces important precursor metabolites: six-carbon compounds of glucose-6P and fructose-6P and three-carbon compounds of glycerone-P, glyceraldehyde-3P, glycerate-3P, phosphoenolpyruvate, and pyruvate. Acetyl-CoA, another important precursor metabolite, is produced by oxidative decarboxylation of pyruvate. When the enzyme genes of this pathway are examined in completely sequenced genomes, the reaction steps of three-carbon compounds from glycerone-P to pyruvate form a conserved core module, which is found in almost all organisms and which sometimes contains operon structures in bacterial genomes. Gluconeogenesis is a synthesis pathway of glucose from noncarbohydrate precursors. It is essentially a reversal of glycolysis with minor variations of alternative paths.

Glycolysis (Embden-Meyerhof pathway), glucose => pyruvate (module M00001, complete in this genome):
(1) alpha-D-Glucose => alpha-D-Glucose 6-phosphate. ATP + alpha-D-Glucose <=> ADP + alpha-D-Glucose 6-phosphate (R01786, EC 2.7.1.1). Catalysed by hexokinase: 115734177, 115735377, 115738780, 115740589, 115749111.
(2) alpha-D-Glucose 6-phosphate <=> D-Fructose 6-phosphate (R13199, EC 5.3.1.9). Catalysed by glucose-6-phosphate isomerase: 115739497, 115751624.
(3) D-Fructose 6-phosphate => D-Fructose 1,6-bisphosphate. ATP + D-Fructose 6-phosphate <=> ADP + D-Fructose 1,6-bisphosphate (R00756, EC 2.7.1.11). Catalysed by 6-phosphofructokinase 1: 115726992, 115737575, 115739369, 115740727, 115742695, 115749217, 115755435, 125316653.
(4) D-Fructose 1,6-bisphosphate <=> Glycerone phosphate + D-Glyceraldehyde 3-phosphate (R01068, EC 4.1.2.13). Catalysed by fructose-bisphosphate aldolase, class I: 115725878, 115729526, 115734547, 115735665, 115741980, 115743566, 115754142.
(5) Glycerone phosphate <=> D-Glyceraldehyde 3-phosphate. D-Glyceraldehyde 3-phosphate <=> Glycerone phosphate (R01015, EC 5.3.1.1). Catalysed by triosephosphate isomerase (TIM): 115728011, 115735831, 115736638.
(6) D-Glyceraldehyde 3-phosphate <=> 3-Phospho-D-glyceroyl phosphate. D-Glyceraldehyde 3-phosphate + Orthophosphate + NAD+ <=> 3-Phospho-D-glyceroyl phosphate + NADH + H+ (R01061, EC 1.2.1.12). Catalysed by glyceraldehyde 3-phosphate dehydrogenase (phosphorylating): 115736441, 115738963, 115741247, 115741558.
(7) 3-Phospho-D-glyceroyl phosphate <=> 3-Phospho-D-glycerate. ATP + 3-Phospho-D-glycerate <=> ADP + 3-Phospho-D-glyceroyl phosphate (R01512, EC 2.7.2.3). Catalysed by phosphoglycerate kinase: 115735102, 115736509, 115738633.
(8) 3-Phospho-D-glycerate <=> 2-Phospho-D-glycerate. 2-Phospho-D-glycerate <=> 3-Phospho-D-glycerate (R01518, EC 5.4.2.11, 5.4.2.12). Catalysed by 2,3-bisphosphoglycerate-dependent phosphoglycerate mutase: 115748901, 115751480; 2,3-bisphosphoglycerate-independent phosphoglycerate mutase: 115750559, 115752513; 2,3-bisphosphoglycerate-dependent phosphoglycerate mutase: 115746950, 115746953, 125312425.
(9) 2-Phospho-D-glycerate <=> Phosphoenolpyruvate. 2-Phospho-D-glycerate <=> Phosphoenolpyruvate + H2O (R00658, EC 4.2.1.11). Catalysed by enolase 1/2/3: 115735016, 115735017, 115736613, 115745049.
(10) Phosphoenolpyruvate => Pyruvate. ATP + Pyruvate <=> ADP + Phosphoenolpyruvate (R00200, EC 2.7.1.40). Catalysed by pyruvate kinase: 115735914, 115736658, 115736965, 115737653, 115743564, 115748779, 115751417, 115753252, 115753873, 115755688.

Gluconeogenesis, oxaloacetate => fructose-6P (module M00003, complete in this genome):
(1) Oxaloacetate => Phosphoenolpyruvate. ATP + Oxaloacetate <=> ADP + Phosphoenolpyruvate + CO2 (R00341, EC 4.1.1.49). Catalysed by phosphoenolpyruvate carboxykinase (ATP): 115739384.
(2) Phosphoenolpyruvate <=> 2-Phospho-D-glycerate. Reaction R00658 (115735016, 115735017, 115736613, 115745049), as in step 9 of module M00001.
(3) 2-Phospho-D-glycerate <=> 3-Phospho-D-glycerate. Reaction R01518 (115748901, 115751480, 115750559, 115752513, 115746950, 115746953, 125312425), as in step 8 of module M00001.
(4) 3-Phospho-D-glycerate <=> 3-Phospho-D-glyceroyl phosphate. Reaction R01512 (115735102, 115736509, 115738633), as in step 7 of module M00001.
(5) 3-Phospho-D-glyceroyl phosphate <=> D-Glyceraldehyde 3-phosphate. Reaction R01061 (115736441, 115738963, 115741247, 115741558), as in step 6 of module M00001.
(6) D-Glyceraldehyde 3-phosphate <=> Glycerone phosphate. Reaction R01015 (115728011, 115735831, 115736638), as in step 5 of module M00001.
(7) Glycerone phosphate + D-Glyceraldehyde 3-phosphate <=> D-Fructose 1,6-bisphosphate. Reaction R01068 (115725878, 115729526, 115734547, 115735665, 115741980, 115743566, 115754142), as in step 4 of module M00001.
(8) D-Fructose 1,6-bisphosphate => D-Fructose 6-phosphate. D-Fructose 1,6-bisphosphate + H2O <=> D-Fructose 6-phosphate + Orthophosphate (R00762, EC 3.1.3.11). Catalysed by fructose-1,6-bisphosphatase I: 115737648, 115742007, 115742050, 115747351.

Pyruvate oxidation, pyruvate => acetyl-CoA (module M00307, complete in this genome):
(1) Pyruvate + Thiamin diphosphate => 2-(alpha-Hydroxyethyl)thiamine diphosphate. Pyruvate + Thiamin diphosphate <=> 2-(alpha-Hydroxyethyl)thiamine diphosphate + CO2 (R00014, EC 1.2.4.1, 4.1.1.1). Catalysed by pyruvate dehydrogenase E1 component subunit alpha: 115747961, 115747963, 115757548; pyruvate dehydrogenase E1 component subunit beta: 115737318, 115738948, 115754041; pyruvate decarboxylase: 115736679, 115745797, 115745876, 115752937.
(2) 2-(alpha-Hydroxyethyl)thiamine diphosphate + Enzyme N6-(lipoyl)lysine <=> [Dihydrolipoyllysine-residue acetyltransferase] S-acetyldihydrolipoyllysine + Thiamin diphosphate (R03270, EC 1.2.4.1). Catalysed by pyruvate dehydrogenase E1 component subunit alpha: 115747961, 115747963, 115757548; pyruvate dehydrogenase E1 component subunit beta: 115737318, 115738948, 115754041.
(3) [Dihydrolipoyllysine-residue acetyltransferase] S-acetyldihydrolipoyllysine <=> Acetyl-CoA + Enzyme N6-(dihydrolipoyl)lysine. Acetyl-CoA + Enzyme N6-(dihydrolipoyl)lysine <=> CoA + [Dihydrolipoyllysine-residue acetyltransferase] S-acetyldihydrolipoyllysine (R02569, EC 2.3.1.12). Catalysed by pyruvate dehydrogenase E2 component (dihydrolipoyllysine-residue acetyltransferase): 115737490, 115754374, 115755326, 115755481.
  Alternative to steps 1-3: Pyruvate => Acetyl-CoA. Pyruvate + CoA + NAD+ <=> Acetyl-CoA + CO2 + NADH + H+ (R00209, EC 1.2.1.104). Catalysed by pyruvate dehydrogenase E1 component subunit alpha: 115747961, 115747963, 115757548; pyruvate dehydrogenase E1 component subunit beta: 115737318, 115738948, 115754041; dihydrolipoyl dehydrogenase: 115739068, 115747822; pyruvate dehydrogenase E2 component (dihydrolipoyllysine-residue acetyltransferase): 115737490, 115754374, 115755326, 115755481.
(4) Enzyme N6-(dihydrolipoyl)lysine <=> Enzyme N6-(lipoyl)lysine. Enzyme N6-(dihydrolipoyl)lysine + NAD+ <=> Enzyme N6-(lipoyl)lysine + NADH + H+ (R07618, EC 1.8.1.4). Catalysed by dihydrolipoyl dehydrogenase: 115739068, 115747822.

Further reactions:
  alpha-D-Glucose <=> beta-D-Glucose (R01602, EC 5.1.3.3). Catalysed by aldose 1-epimerase: 115727538, 115729213, 115734847.
  beta-D-Glucose => beta-D-Glucose 6-phosphate. ATP + beta-D-Glucose <=> ADP + beta-D-Glucose 6-phosphate (R01600, EC 2.7.1.1). Catalysed by hexokinase: 115734177, 115735377, 115738780, 115740589, 115749111.
  alpha-D-Glucose 6-phosphate <=> beta-D-Glucose 6-phosphate (R02739, EC 5.1.3.15, 5.3.1.9). Catalysed by glucose-6-phosphate 1-epimerase: 115744627, 115751186, 115752722, 115752823, 115753510, 115754668; glucose-6-phosphate isomerase: 115739497, 115751624.
  alpha-D-Glucose 6-phosphate <=> beta-D-Fructose 6-phosphate (R02740, EC 5.3.1.9). Catalysed by glucose-6-phosphate isomerase: 115739497, 115751624.
  D-Fructose 6-phosphate <=> D-Fructose 1,6-bisphosphate. Diphosphate + D-Fructose 6-phosphate <=> Orthophosphate + D-Fructose 1,6-bisphosphate (R00764, EC 2.7.1.90). Catalysed by diphosphate-dependent phosphofructokinase: 115738594, 115740098, 115750936, 115757044.
  D-Glyceraldehyde 3-phosphate => 3-Phospho-D-glycerate. D-Glyceraldehyde 3-phosphate + NADP+ + H2O <=> 3-Phospho-D-glycerate + NADPH + H+ (R01058, EC 1.2.1.9). Catalysed by glyceraldehyde-3-phosphate dehydrogenase (NADP+): 115736230, 115743540.
  2,3-Bisphospho-D-glycerate => 2-Phospho-D-glycerate. 2,3-Bisphospho-D-glycerate + H2O <=> 2-Phospho-D-glycerate + Orthophosphate (R09532, EC 3.1.3.80). Catalysed by multiple inositol-polyphosphate phosphatase / 2,3-bisphosphoglycerate 3-phosphatase: 115743769.
  Pyruvate <=> Phosphoenolpyruvate. ATP + Pyruvate + Orthophosphate <=> AMP + Phosphoenolpyruvate + Diphosphate (R00206, EC 2.7.9.1). Catalysed by pyruvate, orthophosphate dikinase: 115732672, 115732678.
  Acetate => Acetyl-CoA. ATP + Acetate + CoA <=> AMP + Diphosphate + Acetyl-CoA (R00235, EC 6.2.1.1). Catalysed by acetyl-CoA synthetase: 115747493; acetate/butyrate---CoA ligase: 115739062, 115739063.
  2-(alpha-Hydroxyethyl)thiamine diphosphate => Acetaldehyde. Acetaldehyde + Thiamin diphosphate <=> 2-(alpha-Hydroxyethyl)thiamine diphosphate (R00755, EC 4.1.1.1). Catalysed by pyruvate decarboxylase: 115736679, 115745797, 115745876, 115752937.
  Acetaldehyde <=> Acetate. Acetaldehyde + NAD+ + H2O <=> Acetate + NADH + H+ (R00710, EC 1.2.1.3). Catalysed by aldehyde dehydrogenase (NAD+): 115727074, 115729578, 115734465, 115734998, 115735301, 115736036, 115736493, 115741400, 115757508; aldehyde dehydrogenase family 7 member A1: 115747092.
  (S)-Lactate <=> Pyruvate. (S)-Lactate + NAD+ <=> Pyruvate + NADH + H+ (R00703, EC 1.1.1.27). Catalysed by L-lactate dehydrogenase: 115737033, 115746540.
  Ethanol <=> Acetaldehyde. Ethanol + NADP+ <=> Acetaldehyde + NADPH + H+ (R00746, EC 1.1.1.2). Catalysed by alcohol dehydrogenase (NADP+): 115748172, 115749505, 115752696.
  Ethanol <=> Acetaldehyde. Ethanol + NAD+ <=> Acetaldehyde + NADH + H+ (R00754, EC 1.1.1.1). Catalysed by alcohol dehydrogenase: 115731410, 115732770, 115748032; S-(hydroxymethyl)glutathione dehydrogenase / alcohol dehydrogenase: 115731347, 115738685, 115739488, 115752535, 125315932; alcohol dehydrogenase class-P: 115726493, 115737256, 115737262, 115742474, 115750506.
  D-Glucose 1-phosphate <=> alpha-D-Glucose 6-phosphate (R00959, EC 5.4.2.2). Catalysed by phosphoglucomutase: 115739958, 115742883, 115755323.

Modules complete in this genome:
  Glycolysis, core module involving three-carbon compounds (M00002)
  Gluconeogenesis, oxaloacetate => fructose-6P (M00003)
  Glycolysis (Embden-Meyerhof pathway), glucose => pyruvate (M00001)
  Pyruvate oxidation, pyruvate => acetyl-CoA (M00307)
